MapMan bin: RNA processing > pre-mRNA splicing > spliceosome-associated non-snRNP MOS4-associated complex (MAC) > associated components > component MAC5
Species: Allium sativum
Database: MapMan bin assignment (PLAZA 5.0)
Identifier: 16.2.5.2.1
Parent bin: RNA processing > pre-mRNA splicing > spliceosome-associated non-snRNP MOS4-associated complex (MAC) > associated components

Genes assigned to this bin (2):
- Asa5G00164
- Asa8G02679
